676784608 targets
Sisymbrium irio, PlantRegMap

Method: promoter scan with the factor's binding motif, no further support

Genes with the motif in their promoter (468):
676730662, 676788872, 676771416, 676740444, 676755014, 676745252, 676791044, 676791878, 676729636, 676720074, 676710404, 676702708, 676755310, 676719972, 676783058, 676703868, 676745992, 676791056, 676794144, 676701916, 676774850, 676777458, 676760900, 676776698, 676724610,
676698668, 676763848, 676701686, 676753188, 676783774, 676730808, 676775722, 676769332, 676695578, 676733226, 676720660, 676761178, 676719006, 676698268, 676760678, 676699422, 676788874, 676702576, 676727810, 676773802, 676785994, 676744820, 676785594, 676727564, 676772366,
676779088, 676697642, 676750796, 676786898, 676701408, 676722780, 676789212, 676733274, 676750262, 676783454, 676729784, 676773800, 676727664, 676792018, 676787194, 676760126, 676701804, 676728788, 676762686, 676736416, 676748590, 676784282, 676713152, 676704176, 676768666,
676697678, 676697638, 676746500, 676778820, 676704822, 676745222, 676713986, 676763862, 676758616, 676701500, 676707370, 676699576, 676771484, 676737046, 676765632, 676705010, 676701552, 676756728, 676754076, 676788662, 676737268, 676762044, 676704808, 676735202, 676783446,
676790620, 676729610, 676790618, 676747312, 676762830, 676709816, 676756836, 676703870, 676732650, 676786422, 676756144, 676772176, 676772996, 676766082, 676792170, 676777996, 676725622, 676769040, 676793642, 676699468, 676746012, 676754178, 676756342, 676710720, 676783584,
676703908, 676745292, 676787472, 676778556, 676737358, 676794344, 676751318, 676770196, 676760608, 676755136, 676723426, 676793472, 676752206, 676749704, 676785526, 676702648, 676709168, 676740114, 676723990, 676767138, 676717674, 676707266, 676735212, 676697276, 676705454,
676752704, 676696292, 676720080, 676790532, 676739082, 676707380, 676766984, 676732218, 676772686, 676737420, 676700942, 676765890, 676757896, 676703722, 676768668, 676779544, 676768652, 676774880, 676710480, 676699180, 676736912, 676778206, 676707144, 676783892, 676712024,
676786974, 676732446, 676765926, 676769122, 676734164, 676789612, 676770612, 676785482, 676734904, 676756820, 676794760, 676724782, 676700146, 676783436, 676735940, 676784106, 676714296, 676725150, 676733852, 676743716, 676793204, 676769822, 676777456, 676785916, 676785086,
676711724, 676728450, 676725128, 676707924, 676741838, 676765716, 676714852, 676739920, 676744082, 676784236, 676696322, 676793112, 676719414, 676724808, 676766018, 676738408, 676701798, 676734810, 676707526, 676746116, 676697332, 676773296, 676778966, 676739540, 676749160,
676791662, 676703788, 676781532, 676783222, 676753590, 676761632, 676740074, 676717678, 676771276, 676739268, 676770016, 676701102, 676790152, 676712372, 676727838, 676711726, 676760684, 676783098, 676708408, 676759912, 676717466, 676779832, 676777462, 676701734, 676740828,
676708666, 676773254, 676722582, 676761440, 676708566, 676745562, 676769824, 676761630, 676729066, 676709764, 676787910, 676741788, 676777332, 676703616, 676772994, 676757224, 676763096, 676701402, 676792154, 676774274, 676782822, 676744010, 676702790, 676741374, 676726292,
676709536, 676750450, 676702088, 676749262, 676785108, 676733854, 676793224, 676744012, 676707332, 676791288, 676703864, 676778994, 676774510, 676777430, 676727832, 676770826, 676742078, 676741864, 676748872, 676786596, 676697688, 676791700, 676743310, 676761532, 676762218,
676760918, 676794540, 676714518, 676743536, 676726306, 676771890, 676699256, 676779784, 676743524, 676787094, 676717520, 676702172, 676753888, 676764184, 676713356, 676794036, 676698834, 676768012, 676725720, 676778534, 676695846, 676738518, 676719154, 676791172, 676752248,
676722852, 676733938, 676712000, 676787440, 676774512, 676765146, 676786836, 676732070, 676729646, 676705548, 676741862, 676697696, 676756312, 676790236, 676704792, 676774036, 676736832, 676787272, 676730864, 676724596, 676731652, 676711384, 676734488, 676790602, 676746250,
676709452, 676726366, 676740072, 676758060, 676786454, 676749956, 676770884, 676778548, 676793944, 676732072, 676787726, 676754200, 676752212, 676783210, 676717740, 676762276, 676770010, 676745486, 676741840, 676765246, 676699108, 676774504, 676736000, 676767456, 676719962,
676712450, 676725932, 676745990, 676727560, 676737354, 676716716, 676787718, 676700902, 676748168, 676711348, 676708416, 676753216, 676707560, 676764752, 676722580, 676718160, 676773590, 676765902, 676726308, 676760168, 676770834, 676735998, 676768014, 676779126, 676777384,
676708680, 676740188, 676750490, 676773642, 676717718, 676697754, 676737842, 676774840, 676725032, 676752204, 676752292, 676729634, 676770614, 676749132, 676742428, 676761656, 676757418, 676750484, 676755644, 676698792, 676782076, 676763680, 676721962, 676765276, 676734882,
676761298, 676720072, 676698384, 676697096, 676748474, 676774460, 676744014, 676739538, 676746120, 676793962, 676786616, 676769592, 676781922, 676728670, 676759362, 676750270, 676762290, 676695654, 676748258, 676744438, 676720372, 676767098, 676723814, 676768226, 676712370,
676728784, 676744614, 676719458, 676769282, 676777386, 676791264, 676702578, 676772280, 676711386, 676740364, 676786932, 676787424, 676731800, 676697408, 676728042, 676779726, 676697926, 676760146
